Clec4m
Organism: Rattus norvegicus (translated from human by orthology)
Modification: phosphorylation
Evidence: text mining, prediction, high-throughput screens or automatic expansion of pathway diagrams; not curated as such by hand; the effect may be indirect

Proteins and sites reported downstream:
Raf1: Ser338 [REACH; PMID 25018754]; Tyr340 [REACH; PMID 25018754]; Tyr341 [REACH; PMID 25018754]
Rela: Ser276 [REACH, Sparser; PMID 20816209, 21165339]